MapMan bin: Cytoskeleton organisation > microfilament network > actin-membrane compartment interaction > NET-type actin-membrane nexus protein families
Species: Malus domestica
Database: MapMan bin assignment (PLAZA 5.0)
Identifier: 20.2.5.1
Parent bin: Cytoskeleton organisation > microfilament network > actin-membrane compartment interaction
Child terms with annotated genes: Cytoskeleton organisation > microfilament network > actin-membrane compartment interaction > NET-type actin-membrane nexus protein families > actin-binding protein (NET1) (4); Cytoskeleton organisation > microfilament network > actin-membrane compartment interaction > NET-type actin-membrane nexus protein families > actin-binding protein (NET2) (4); Cytoskeleton organisation > microfilament network > actin-membrane compartment interaction > NET-type actin-membrane nexus protein families > actin-binding protein (NET3) (2); Cytoskeleton organisation > microfilament network > actin-membrane compartment interaction > NET-type actin-membrane nexus protein families > actin-binding protein (NET4) (8)

Cytoskeleton organisation > microfilament network > actin-membrane compartment interaction > NET-type actin-membrane nexus protein families > actin-binding protein (NET1) (4):
MD03G1260100, MD11G1280400, MD13G1197900, MD16G1197900

Cytoskeleton organisation > microfilament network > actin-membrane compartment interaction > NET-type actin-membrane nexus protein families > actin-binding protein (NET2) (4):
MD15G1312100, MD08G1198300, MD01G1039700, MD15G1385600

Cytoskeleton organisation > microfilament network > actin-membrane compartment interaction > NET-type actin-membrane nexus protein families > actin-binding protein (NET3) (2):
MD11G1298500, MD16G1128900

Cytoskeleton organisation > microfilament network > actin-membrane compartment interaction > NET-type actin-membrane nexus protein families > actin-binding protein (NET4) (8):
MD00G1192700 MD00G1193100 MD01G1170000 MD03G1050500 MD07G1236000 MD07G1236600 MD07G1236900 MD11G1052600
